One subsystem of EMBL GEMs Actinoplanes derwentensis DSM 43941, a genome-scale metabolic model of Actinoplanes derwentensis DSM 43941: 6 reactions and 8 genes.
The model file names no subsystems; reactions are grouped by the subsystem or pathway that their identifiers have in BiGG, VMH, KEGG or MetaCyc, so a group may be only a fragment of its pathway.

- L-Lysine + O2 -> CO2 + H+ + H2O + 5-Aminopentanamide in the cytosol. Lysine oxygenase (EC 1.13.12.2), encoded by WP_092557036.1.
- H2O + 5-Aminopentanamide -> 5-Aminopentanoate + Ammonia in the cytosol. APENTAMAH (EC 3.5.1.30), encoded by WP_092544821.1.
- 2-Oxoglutarate + 5-Aminopentanoate <-> L-Glutamate + 5-Oxopentanoate in the cytosol. 5-aminopentanoate:2-oxoglutarate aminotransferase (EC 2.6.1.48), encoded by WP_092546779.1.
- H2O + NAD+ + 5-Oxopentanoate -> 2 H+ + NADH + Glutarate in the cytosol. Glutarate-semialdehyde:NAD+ oxidoreductase (EC 1.2.1.20), encoded by WP_043533476.1 or WP_092543494.1 or WP_092545544.1 or WP_092546546.1.
- ATP + CoA + Glutarate -> ADP + Phosphate + Glutaryl-CoA in the cytosol. Glutaryl-CoA synthetase (EC 6.2.1.6), no gene assigned.
- FAD + H+ + Glutaryl-CoA -> Crotonoyl-CoA + CO2 + FADH2 in the cytosol. Glutaryl-CoA dehydrogenase (citosol) (EC 1.3.99.7), encoded by WP_092554330.1.

Genes: WP_092544821.1, WP_092546779.1, WP_092554330.1, WP_092557036.1, WP_043533476.1, WP_092543494.1, WP_092545544.1, WP_092546546.1

Subsystem: Lysine metabolism